Organism: Pusillibacter faecalis. Proteins placed by automatic annotation (unreviewed entries).

Sub-pathway: phenylpyruvate from prephenate
Step 1 of 1: prephenate dehydratase (EC 4.2.1.51); chorismate mutase (EC 5.4.99.5). Genes: pheA (MM59RIKEN_17780, A0A810Q867)
  prephenate + H(+) = 3-phenylpyruvate + CO2 + H2O [RHEA:21648]
  chorismate = prephenate [RHEA:13897]

Pathway: L-phenylalanine biosynthesis (amino-acid biosynthesis) in Pusillibacter faecalis.
